MapMan bin: Protein homeostasis > ubiquitin-proteasome system > membrane-associated protein degradation > ER-associated protein degradation (ERAD) > substrate processing > ubiquitin-binding adaptor (UFD3)
Species: Glycine max
Database: MapMan bin assignment (PLAZA 5.0)
Identifier: 19.2.4.2.3.2
Parent bin: Protein homeostasis > ubiquitin-proteasome system > membrane-associated protein degradation > ER-associated protein degradation (ERAD) > substrate processing

Genes assigned to this bin (2):
- LOC100805404 (phospholipase A-2-activating protein)
- LOC100816481 (phospholipase A-2-activating protein)
